Agmatine biosynthesis in Chlorella variabilis

Class: Amine and polyamine biosynthesis. Proteins placed by automatic annotation (unreviewed entries).

Sub-pathway: agmatine from L-arginine
Step 1 of 1: arginine decarboxylase (EC 4.1.1.19). Genes: CHLNCDRAFT_25497 (E1ZKB4)
  L-arginine + H(+) = agmatine + CO2 [RHEA:17641]
